MapMan bin: Solute transport > carrier-mediated transport > ZIP family > metal cation transporter (IAR)
Species: Helianthus annuus
Database: MapMan bin assignment (PLAZA 5.0)
Identifier: 24.2.11.3
Parent bin: Solute transport > carrier-mediated transport > ZIP family

Genes assigned to this bin (2):
- HanXRQChr16g0527591
- HanXRQChr17g0566271
